FAD biosynthesis in Litchfieldia salsa

Class: Cofactor biosynthesis. Proteins placed by automatic annotation (unreviewed entries).

Sub-pathway: FAD from FMN
Step 1 of 1: FAD synthase (EC 2.7.7.2); riboflavin kinase (EC 2.7.1.26). Genes: SAMN05216565_10234 (A0A1H0R3Y4)
  FMN + ATP + H(+) = FAD + diphosphate [RHEA:17237]
  riboflavin + ATP = FMN + ADP + H(+) [RHEA:14357]
